D-galactose degradation I (Leloir pathway)

Organism: Ostreococcus lucimarinus
Source: OlucimarinusCyc enzyme list, placed on PMN pathways by enzyme name (computationally predicted pathway/genome database)

Identifier: PWY-6317
Synonyms: Leloir pathway
Pathway class: Galactose Degradation
Linked pathways: β-D-galactopyranose -> lactose degradation III; α-D-glucopyranose 1-phosphate -> glucose and glucose-1-phosphate degradation; D-glucopyranose 6-phosphate -> glycolysis I (from glucose 6-phosphate)
Evidence in the reference record: experimental

Summary (from the reference record of this pathway):
Summary from MetaCyc: The enzymes of the Leloir pathway (here named galactose degradation I (Leloir pathway)) catalyze the conversion of D-galactose to the more metabolically versatile D-glucopyranose 6-phosphate. This pathway is required since galactose itself cannot be used for glycolysis directly. In most organisms five enzymes are required to catalyze this conversion: a galactose-1-epimerase, a galactokinase, a galactose-1-phosphate uridylyltransferase, a UDP-glucose 4-epimerase, and a β-phosphoglucomutase. Galactose-1-epimerase participates by producing the galactokinase substrate α-D-galactose from its β-anomer [PMID 8647345]. The only product of this pathway is β-D-glucose 6-phosphate. The other product, UDP-α-D-glucose, is consumed by galactose-1-phosphate uridylyltransferase, forming a cycle. The cycle requires an initial amount of UDP-α-D-glucose, which is produced by EC 2.7.7.9, UTP—glucose-1-phosphate uridylyltransferase. The only difference between this pathway and the one described in D-galactose degradation V (Leloir pathway) is at the end of the pathway. Here α-D-glucose 1-phosphate first mutarotates spontaneously to form β-D-glucose 1-phosphate, which is converted to β-D-glucose 6-phosphate by EC 5.4.2.6, β-phosphoglucomutase. In D-galactose degradation V (Leloir pathway) α-D-glucose 1-phosphate is converted directly to D-glucopyranose 6-phosphate by the action of EC 5.4.2.2, phosphoglucomutase (α-D-glucose-1,6-bisphosphate-dependent) or EC 5.4.2.5, phosphoglucomutase (glucose-cofactor).

Reactions in order:
1. UDP-α-D-galactose <=> UDP-α-D-glucose (EC 5.1.3.2; UDPGLUCEPIM-RXN)
   enzyme: UDP-glucose 4-epimerase, encoded by E_GWEUK.8.295.1
   follows step 4
2. β-D-galactopyranose => α-D-galactopyranose (EC 5.1.3.3; ALDOSE1EPIM-RXN)
   enzyme: aldose 1-epimerase, encoded by GENEWISE_EXT.C_CHR_200015
3. α-D-galactopyranose + ATP => H+ + α-D-galactose 1-phosphate + ADP (EC 2.7.1.6; GALACTOKIN-RXN)
   enzyme: galactokinase, encoded by EUGENE.0400010152, E_GWEUK.3.362.1
4. UDP-α-D-glucose + α-D-galactose 1-phosphate => UDP-α-D-galactose + α-D-glucopyranose 1-phosphate (EC 2.7.7.12; GALACTURIDYLYLTRANS-RXN)
   no enzyme is linked to this step in the database
   follows step 1
5. α-D-glucopyranose 1-phosphate <=> D-glucopyranose 6-phosphate (EC 5.4.2.2; PHOSPHOGLUCMUT-RXN)
   enzyme: phosphoglucomutase, encoded by E_GWEUK.14.55.1, EUGENE.0100010104

Genes (6): E_GWEUK.8.295.1, GENEWISE_EXT.C_CHR_200015, EUGENE.0400010152, E_GWEUK.3.362.1, E_GWEUK.14.55.1, EUGENE.0100010104
